# Protein translocation > mitochondrion > outer mitochondrion membrane TOM translocation system > component Tom5

Organism: Spirodela polyrhiza
Source: MapMan bin assignment (PLAZA 5.0)

Genes assigned to this bin (1):
- Spipo24G0011000

Identifier: 23.2.1.1
Parent bin: Protein translocation > mitochondrion > outer mitochondrion membrane TOM translocation system
